L-arginine biosynthesis in Mucilaginibacter corticis

Class: Amino-acid biosynthesis. Proteins placed by automatic annotation (unreviewed entries).

Sub-pathway: N(2)-acetyl-L-ornithine from L-glutamate
Step 2 of 4: acetylglutamate kinase (EC 2.7.2.8). Genes: argB (FO440_21320, A0A556MBX7)
  N-acetyl-L-glutamate + ATP = N-acetyl-L-glutamyl 5-phosphate + ADP [RHEA:14629]
Step 3 of 4: N-acetyl-gamma-glutamyl-phosphate reductase (EC 1.2.1.38). Genes: argC (FO440_21270, A0A556MBW7)
  N-acetyl-L-glutamate 5-semialdehyde + phosphate + NADP(+) = N-acetyl-L-glutamyl 5-phosphate + NADPH + H(+) [RHEA:21588]

Sub-pathway: carbamoyl phosphate from bicarbonate
Step 1 of 1: carbamoyl-phosphate synthase (glutamine-hydrolyzing) (EC 6.3.5.5). Genes: carA (FO440_00440, A0A556MS37)
  hydrogencarbonate + L-glutamine + 2 ATP + H2O = carbamoyl phosphate + L-glutamate + 2 ADP + phosphate + 2 H(+) [RHEA:18633]
  L-glutamine + H2O = L-glutamate + NH4(+) [RHEA:15889]

Sub-pathway: L-arginine from L-ornithine and carbamoyl phosphate
Step 3 of 3: argininosuccinate lyase (EC 4.3.2.1). Genes: argH (FO440_19995, A0A556MG17)
  2-(N(omega)-L-arginino)succinate = fumarate + L-arginine [RHEA:24020]

Not placed at a step:
Member: N-succinylornithine carbamoyltransferase (EC 2.1.3.11). Genes: argF' (FO440_21285, A0A556MBW8)
  N(2)-succinyl-L-ornithine + carbamoyl phosphate = N(2)-succinyl-L-citrulline + phosphate + H(+) [RHEA:25884]
Other members. Genes: argG (FO440_21255, A0A556MBQ0)
